Organism: Mus musculus (translated from human by orthology)

Regulation collected from pathway and interaction resources:
- Ar (Androgen receptor) regulates transcription of [this gene product] [HTRIdb; PMID 20610535]
- Binding partners, no direction known: Mlh1 [HINT, HPRD, HuRI, IntAct, SPIKE; PMID 27229929, 16189514, 29892012, 31515488, 32296183]; Ube2d1 [HPRD, SPIKE; PMID 11274149, 19549727]; Ube2d3 [BioGRID, HINT, Lit-BM-17, SPIKE; PMID 11435423, 19549727]; Ube2e1 [HPRD, SPIKE; PMID 11274149, 19549727]; Ube2l3 [HINT, HPRD, Lit-BM-17, SPIKE; PMID 11274149, 33961781, 19549727]; Vcp [HPRD, HuRI, IntAct; PMID 15189447, 25416956, 32296183]

Target: Ubox5
Identifier: Q925F4
Protein name: RING finger protein 37